LPERR06G07150 targets
Leersia perrieri, PlantRegMap

Method: promoter motif matches that lie in conserved elements or pass the FunTFBS conservation filter

Targets with a functional binding site (FunTFBS) (25):
EPlLPEG00000001038, LPERR01G27030, LPERR01G30940, LPERR02G12990, LPERR02G14030, LPERR02G23490, LPERR03G07000, LPERR04G10980, LPERR04G19390, LPERR05G08690, LPERR05G20060, LPERR06G01720, LPERR06G02420, LPERR06G06780, LPERR07G16360, LPERR08G00550, LPERR08G03470, LPERR08G11450, LPERR09G02640, LPERR09G09840, LPERR10G08190, LPERR11G02770, LPERR11G18330, LPERR12G01310, LPERR12G13130

Targets with a motif in a conserved element (116):
EPlLPEG00000001562, EPlLPEG00000001656, LPERR09G14510, LPERR12G04520, EPlLPEG00000001740, LPERR01G05470, LPERR01G11980, EPlLPEG00000001518, LPERR12G08560, LPERR07G07770, LPERR07G10010, LPERR07G21910, LPERR09G05730, EPlLPEG00000000479, LPERR01G31040, EPlLPEG00000000141, LPERR08G17600, LPERR04G17850, LPERR05G13750, LPERR12G03290, LPERR12G13760, LPERR01G12330, LPERR03G13760, LPERR06G19910, LPERR02G08370,
LPERR12G05920, LPERR02G22600, LPERR08G07660, LPERR02G27210, LPERR06G06090, LPERR01G12850, LPERR08G16450, LPERR01G05700, EPlLPEG00000001087, LPERR01G29540, LPERR08G09280, LPERR04G13670, LPERR08G06740, LPERR12G11360, LPERR03G21650, LPERR07G17740, LPERR06G07850, LPERR01G25660, LPERR03G01790, LPERR05G00420, LPERR12G14610, LPERR02G30990, LPERR04G23990, LPERR08G04230, LPERR04G18670,
LPERR02G03900, LPERR10G13770, LPERR10G12710, LPERR10G07000, LPERR02G11750, LPERR03G26340, LPERR03G04550, LPERR11G10230, LPERR07G19750, LPERR01G21790, LPERR08G13690, LPERR02G30170, LPERR11G04310, LPERR03G29030, LPERR05G06440, LPERR01G34650, LPERR09G05480, LPERR04G19630, LPERR01G21220, LPERR02G30140, LPERR09G15300, LPERR03G10520, LPERR06G13100, LPERR05G15030, LPERR02G25580,
LPERR12G06700, LPERR01G38800, LPERR04G04010, LPERR01G08010, LPERR08G01160, LPERR04G09000, LPERR05G12500, LPERR08G02470, LPERR02G05100, LPERR01G33150, LPERR06G12970, LPERR01G07440, LPERR10G14200, LPERR02G25300, LPERR01G39790, LPERR07G23140, LPERR02G20230, LPERR01G15260, LPERR08G13050, LPERR05G04410, LPERR02G12640, LPERR11G02880, LPERR12G04350, LPERR07G02910, LPERR02G27690,
LPERR06G09000, LPERR08G00920, LPERR12G16160, LPERR06G02470, LPERR03G05520, LPERR08G14940, LPERR04G09950, LPERR03G12600, LPERR10G11910, LPERR09G09470, LPERR01G10900, LPERR05G17730, LPERR07G04790, LPERR05G22880, LPERR01G20590, LPERR01G26480
